Chromatin organisation > post-translational histone modification > histone lysine methylation > class-I histone methyltransferase activities > PRC2 histone methylation complex > associated protein factors
Aegilops tauschii, MapMan bin assignment (PLAZA 5.0)

Identifier: 12.3.3.2.1.2
Parent bin: Chromatin organisation > post-translational histone modification > histone lysine methylation > class-I histone methyltransferase activities > PRC2 histone methylation complex
Child terms with annotated genes: Chromatin organisation > post-translational histone modification > histone lysine methylation > class-I histone methyltransferase activities > PRC2 histone methylation complex > associated protein factors > PRC2-recruiting factor (TRB) (3); Chromatin organisation > post-translational histone modification > histone lysine methylation > class-I histone methyltransferase activities > PRC2 histone methylation complex > associated protein factors > PRC2-VRN-interacting factor (VIN3/VEL) (3); Chromatin organisation > post-translational histone modification > histone lysine methylation > class-I histone methyltransferase activities > PRC2 histone methylation complex > associated protein factors > chromatin-silencing modulator (BLI) (1); Chromatin organisation > post-translational histone modification > histone lysine methylation > class-I histone methyltransferase activities > PRC2 histone methylation complex > associated protein factors > chromatin-silencing modulator (ALP1) (1); Chromatin organisation > post-translational histone modification > histone lysine methylation > class-I histone methyltransferase activities > PRC2 histone methylation complex > associated protein factors > histone H3 methylation reader (PWO) (3); Chromatin organisation > post-translational histone modification > histone lysine methylation > class-I histone methyltransferase activities > PRC2 histone methylation complex > associated protein factors > histone H3 demethylase (ICU11/CP) (1)

Chromatin organisation > post-translational histone modification > histone lysine methylation > class-I histone methyltransferase activities > PRC2 histone methylation complex > associated protein factors > PRC2-recruiting factor (TRB) (3):
- AET3Gv20523400
- AET5Gv20123700
- AET5Gv20877400

Chromatin organisation > post-translational histone modification > histone lysine methylation > class-I histone methyltransferase activities > PRC2 histone methylation complex > associated protein factors > PRC2-VRN-interacting factor (VIN3/VEL) (3):
- AET1Gv20221500
- AET5Gv20261300
- AET6Gv20324000

Chromatin organisation > post-translational histone modification > histone lysine methylation > class-I histone methyltransferase activities > PRC2 histone methylation complex > associated protein factors > chromatin-silencing modulator (BLI) (1):
AET3Gv20932200

Chromatin organisation > post-translational histone modification > histone lysine methylation > class-I histone methyltransferase activities > PRC2 histone methylation complex > associated protein factors > chromatin-silencing modulator (ALP1) (1):
AET2Gv20548200

Chromatin organisation > post-translational histone modification > histone lysine methylation > class-I histone methyltransferase activities > PRC2 histone methylation complex > associated protein factors > histone H3 methylation reader (PWO) (3):
AET2Gv20977600 AET3Gv20500500 AET6Gv20684500

Chromatin organisation > post-translational histone modification > histone lysine methylation > class-I histone methyltransferase activities > PRC2 histone methylation complex > associated protein factors > histone H3 demethylase (ICU11/CP) (1):
- AET3Gv20494600
